Organism: Physcomitrium patens
Source: MapMan bin assignment (PLAZA 5.0)

Genes assigned to this bin (2):
- Pp3c22_20140
- Pp3c22_20240

MapMan bin: Cell wall organisation > pectin > xylogalacturonan > biosynthesis > xylogalacturonan xylosyltransferase
Identifier: 21.3.4.1.1
Parent bin: Cell wall organisation > pectin > xylogalacturonan > biosynthesis
